N(7)-methylguanine-tRNA biosynthesis in Mycolicibacterium agri

Class: tRNA modification. Proteins placed by automatic annotation (unreviewed entries).

Member: tRNA (guanine(46)-N(7))-methyltransferase (EC 2.1.1.33). Genes: trmB (CQY20_11620, A0A2A7N4T4)
  guanosine(46) in tRNA + S-adenosyl-L-methionine = N(7)-methylguanosine(46) in tRNA + S-adenosyl-L-homocysteine [RHEA:42708]
